Organism: Bacillus subtilis sub subtilis 168, genome GCF_000009045.1 (Bacilli); 1 of 18 orthologous groups of one pathway present.

- VirB4, Type IV secretion system ATPase VirB4 (COG3451): BSU_04940 (NP_388375.3, 831 aa)
Not found in this genome: VirB1 (COG6031), VirB2 (COG3838), VirB3 (COG3702), VirB5 (COG6032), VirB6 (COG3704), VirB7 (COG6033), VirB8 (COG3736), VirB9 (COG3504), VirB10 (COG2948), VirB11 (COG0630), VirD2 (COG3843), VirD4 (COG3505), VirJ (COG3946), TraF (COG4959), TrbD (COG5268), TrbF (COG3701), TrbL (COG3846)

Pathway or system: Type IV secretion system.
